Isoprenoid biosynthesis in Hydrogenophaga PBC

Genome GCF_000263795.2 (Betaproteobacteria); 12 of 18 orthologous groups present.

- GlpA, Glycerol-3-phosphate dehydrogenase (COG0578; EC 1.1.5.3): Q5W_RS18430 (WP_009514938.1, 513 aa)
- GpsA, Glycerol-3-phosphate dehydrogenase (COG0240; EC 1.1.1.94): Q5W_RS16475 (WP_009520610.1, 340 aa)
- PksG, 3-hydroxy-3-methylglutaryl CoA synthase (COG3425; EC 2.3.3.10): Q5W_RS20120 (WP_009516083.1, 487 aa)
- HMG1, Hydroxymethylglutaryl-CoA reductase (COG1257; EC 1.1.1.34): Q5W_RS13825 (WP_009520210.1, 427 aa)
- LldD, Isopentenyl-diphosphate delta-isomerase (COG1304; EC 5.3.3.2): Q5W_RS00125 (WP_035620840.1, 371 aa), Q5W_RS15705 (WP_009517408.1, 384 aa), Q5W_RS18055 (WP_009518137.1, 396 aa)
- Dxr, 1-deoxy-D-xylulose 5-phosphate reductoisomerase (COG0743; EC 1.1.1.267): Q5W_RS12025 (WP_069902910.1, 395 aa)
- IspA, Geranylgeranyl pyrophosphate synthase (COG0142; EC 2.5.1.10): Q5W_RS02460 (WP_138820106.1, 309 aa), Q5W_RS05210 (WP_236953919.1, 325 aa)
- IspD, 2-C-methyl-D-erythritol 4-phosphate cytidylyltransferase (COG1211; EC 2.7.7.60): Q5W_RS12145 (WP_009517534.1, 241 aa)
- IspE, 4-diphosphocytidyl-2-C-methyl-D-erythritol 2-phosphate synthase (COG1947; EC 2.7.1.148): Q5W_RS15535 (WP_009519903.1, 285 aa)
- IspF, 2-C-methyl-D-erythritol 2,4-cyclodiphosphate synthase (COG0245; EC 4.6.1.12): Q5W_RS12140 (WP_009517535.1, 165 aa)
- IspG, 4-hydroxy-3-methylbut-2-enyl diphosphate synthase IspG/GcpE (COG0821; EC 1.17.7.1;EC 1.17.7.3): Q5W_RS11760 (WP_069902906.1, 419 aa)
- IspH, 4-Hydroxy-3-methylbut-2-enyl diphosphate reductase IspH (COG0761; EC 1.17.7.4): Q5W_RS02855 (WP_138820082.1, 318 aa)
Not found in this genome: DAK1 (COG2376), GldA (COG0371), ERG12 (COG1577), ERG8 (COG3890), MVD1 (COG3407), Idi (COG1443)
